Organism: Campylobacter blaseri. Proteins placed by automatic annotation (unreviewed entries).

Sub-pathway: L-homoserine from L-aspartate
Step 1 of 3: aspartate kinase (EC 2.7.2.4). Genes: CQ405_02115 (A0A2P8R221)
  L-aspartate + ATP = 4-phospho-L-aspartate + ADP [RHEA:23776]
Step 2 of 3: aspartate-semialdehyde dehydrogenase (EC 1.2.1.11). Genes: asd (CQ405_07055, A0A2P8QZ74)
  L-aspartate 4-semialdehyde + phosphate + NADP(+) = 4-phospho-L-aspartate + NADPH + H(+) [RHEA:24284]
Step 3 of 3: homoserine dehydrogenase (EC 1.1.1.3). Genes: CQ405_03790 (A0A2P8R122)
  L-homoserine + NADP(+) = L-aspartate 4-semialdehyde + NADPH + H(+) [RHEA:15761]

Sub-pathway: L-methionine from L-homocysteine (MetE route)
Step 1 of 1: 5-methyltetrahydropteroyltriglutamate--homocysteine S-methyltransferase (EC 2.1.1.14). Genes: metE (CQ405_06055, A0A2P8QZL8)
  5-methyltetrahydropteroyltri-L-glutamate + L-homocysteine = tetrahydropteroyltri-L-glutamate + L-methionine [RHEA:21196]

Sub-pathway: O-acetyl-L-homoserine from L-homoserine
Step 1 of 1: homoserine O-acetyltransferase (EC 2.3.1.31). Genes: metXA (CQ405_05435, A0A2P8R0I5)
  L-homoserine + acetyl-CoA = O-acetyl-L-homoserine + CoA [RHEA:13701]

Pathway: L-methionine biosynthesis via de novo pathway (amino-acid biosynthesis) in Campylobacter blaseri.
